Fatty acid beta-oxidation in Pseudoclavibacter chungangensis

Class: Lipid metabolism. Proteins placed by automatic annotation (unreviewed entries).

Member: 3-hydroxyacyl-CoA dehydrogenase (EC 1.1.1.35). Genes: F8O01_11260 (A0A7J5BQI9)
  a (3S)-3-hydroxyacyl-CoA + NAD(+) = a 3-oxoacyl-CoA + NADH + H(+) [RHEA:22432]
